Pathway: Acarbose and validamycin biosynthesis - Brucella inopinata
KEGG pathway bio00525
Organism: Brucella inopinata (Prokaryotes > Bacteria > Alphaproteobacteria > Brucella)
The steps and any description are KEGG's general ones. This genome's genes are matched to them by orthology.
Class: Metabolism > Biosynthesis of other secondary metabolites

## Reactions
* D-Glucose 1-phosphate => dTDP-glucose. dTTP + D-Glucose 1-phosphate <=> Diphosphate + dTDP-glucose (R02328, EC 2.7.7.24). Catalysed by glucose-1-phosphate thymidylyltransferase: BR141012304_10046.
* dTDP-glucose => dTDP-4-oxo-6-deoxy-D-glucose. dTDP-glucose <=> dTDP-4-oxo-6-deoxy-D-glucose + H2O (R06513, EC 4.2.1.46). Catalysed by dTDP-glucose 4,6-dehydratase: BR141012304_10044.
